Novobiocin biosynthesis - Andreesenella acetica
KEGG pathway cace00401
Organism: Andreesenella acetica (Prokaryotes > Bacteria > Clostridia > Andreesenella)
Genes are placed on KEGG's reference pathway by orthology. The organism may not use every step.
Class: Metabolism > Biosynthesis of other secondary metabolites

Reactions:
- L-Tyrosine <=> 3-(4-Hydroxyphenyl)pyruvate. L-Tyrosine + 2-Oxoglutarate <=> 3-(4-Hydroxyphenyl)pyruvate + L-Glutamate (R00734, EC 2.6.1.1, 2.6.1.9). Catalysed by aspartate aminotransferase: aatB (CACET_c19430), aspB (CACET_c19630); histidinol-phosphate aminotransferase: hisC (CACET_c01810); aspartate aminotransferase: CACET_c34750.
- Prephenate => 3-(4-Hydroxyphenyl)pyruvate. Prephenate + NAD+ <=> 3-(4-Hydroxyphenyl)pyruvate + CO2 + NADH + H+ (R01728, EC 1.3.1.12). Catalysed by prephenate dehydrogenase: tyrA (CACET_c04410).
